Organism: Ceratophyllum demersum
Source: MapMan bin assignment (PLAZA 5.0)

Genes assigned to this bin (2):
- CDE01G0607
- CDE02G3659

MapMan bin: Carbohydrate metabolism > nucleotide sugar biosynthesis > UDP-L-arabinose biosynthesis > UDP-D-xylose 4-epimerase
Identifier: 3.13.7.1
Parent bin: Carbohydrate metabolism > nucleotide sugar biosynthesis > UDP-L-arabinose biosynthesis
